DTDP-L-rhamnose biosynthesis in Xanthomonas albilineans GPE PC73

Class: Carbohydrate biosynthesis. Proteins placed by automatic annotation (unreviewed entries).

Member: dTDP-4-dehydrorhamnose 3,5-epimerase (EC 5.1.3.13). Genes: rmlC (XALc_2695, D2UFL1)
  dTDP-4-dehydro-6-deoxy-alpha-D-glucose = dTDP-4-dehydro-beta-L-rhamnose [RHEA:16969]
Member: dTDP-4-dehydrorhamnose reductase (EC 1.1.1.133). Genes: rmlD (XALc_2694, D2UFL0)
  dTDP-beta-L-rhamnose + NADP(+) = dTDP-4-dehydro-beta-L-rhamnose + NADPH + H(+) [RHEA:21796]
